Glycerophospholipid metabolism in Mycobacterium koreense KCTC 19819
Subsystem of EMBL GEMs Mycobacterium koreense KCTC 19819, a genome-scale metabolic model of Mycobacterium koreense KCTC 19819. It holds 87 reactions and 22 genes.
The model file names no subsystems; reactions are grouped by the subsystem or pathway that their identifiers have in BiGG, VMH, KEGG or MetaCyc, so a group may be only a fragment of its pathway.

1. 2-acyl-glycerophospho-ethanolamine acyltransferase (n-C14:0) (2AGPEAT140)
   2-Acyl-sn-glycero-3-phosphoethanolamine (n-C14:0) + ATP + Tetradecanoate (n-C14:0) -> AMP + Phosphatidylethanolamine (ditetradecanoyl, n-C14:0) + Diphosphate  (cytosol)
   Genes: WP_069393529.1

2. 2-acyl-glycerophospho-glycerol acyltransferase (n-C14:0) (2AGPGAT140)
   2-Acyl-sn-glycero-3-phosphoglycerol (n-C14:0) + ATP + Tetradecanoate (n-C14:0) -> AMP + Phosphatidylglycerol (ditetradecanoyl, n-C14:0) + Diphosphate  (cytosol)
   Genes: WP_069393529.1

3. Acyl-(acyl carrier protein):phosphate acyltransferase (C12:0) (ACPPAT120)
   Dodecanoyl-ACP (n-C12:0ACP) + H+ + Phosphate -> Acyl carrier protein + Dodecanoly-phosphate (n-C12:0)  (cytosol)

4. Acylphosphatase (C12:0) (APH120)
   Dodecanoly-phosphate (n-C12:0) + H2O -> Dodecanoate (n-C12:0) + 2 H+ + Phosphate  (cytosol)
   Genes: WP_069393453.1

5. 2-acyl-glycerophospho-ethanolamine acyltransferase (n-C12:0) (2AGPEAT120)
   2-Acyl-sn-glycero-3-phosphoethanolamine (n-C12:0) + ATP + Dodecanoate (n-C12:0) -> AMP + Phosphatidylethanolamine (didodecanoyl, n-C12:0) + Diphosphate  (cytosol)
   Genes: WP_069393529.1

6. 2-acyl-glycerophospho-glycerol acyltransferase (n-C12:0) (2AGPGAT120)
   2-Acyl-sn-glycero-3-phosphoglycerol (n-C12:0) + ATP + Dodecanoate (n-C12:0) -> AMP + Phosphatidylglycerol (didodecanoyl, n-C12:0) + Diphosphate  (cytosol)
   Genes: WP_069393529.1

7. Acyl-(acyl carrier protein):phosphate acyltransferase (C14:1) (ACPPAT141)
   H+ + Phosphate + Cis-tetradec-7-enoyl-[acyl-carrier protein] (n-C14:1) -> Acyl carrier protein + Tetradecanoyl-phosphate (n-C14:1)  (cytosol)

8. Acylphosphatase (C14:1) (APH141)
   H2O + Tetradecanoyl-phosphate (n-C14:1) -> 2 H+ + Phosphate + Tetradecenoate (n-C14:1)  (cytosol)
   Genes: WP_069393453.1

9. 2-acyl-glycerophospho-ethanolamine acyltransferase (n-C14:1) (2AGPEAT141)
   2-Acyl-sn-glycero-3-phosphoethanolamine (n-C14:1) + ATP + Tetradecenoate (n-C14:1) -> AMP + Phosphatidylethanolamine (ditetradec-7-enoyl, n-C14:1) + Diphosphate  (cytosol)
   Genes: WP_069393529.1

10. 2-acyl-glycerophospho-glycerol acyltransferase (n-C14:1) (2AGPGAT141)
   2-Acyl-sn-glycero-3-phosphoglycerol (n-C14:1) + ATP + Tetradecenoate (n-C14:1) -> AMP + Phosphatidylglycerol (ditetradec-7-enoyl, n-C14:1) + Diphosphate  (cytosol)
   Genes: WP_069393529.1

11. Aldose reductase (acetol) (ALR4x)
   Acetol + H+ + NADH -> (R)-Propane-1,2-diol + NAD+  (cytosol)

12. Diacylglycerol kinase (n-C12:0) (DAGK120)
   1,2-Diacyl-sn-glycerol (didodecanoyl, n-C12:0) + ATP -> ADP + H+ + 1,2-didodecanoyl-sn-glycerol 3-phosphate  (cytosol)
   Genes: WP_085302523.1

13. CDP-diacylglycerol synthetase (n-C12:0) (DASYN120), EC 2.7.7.41
   CTP + H+ + 1,2-didodecanoyl-sn-glycerol 3-phosphate -> CDP-1,2-didodecanoylglycerol + Diphosphate  (cytosol)
   Genes: WP_085302257.1

14. CDP-Diacylglycerol pyrophostatase (n-C12:0) (CDAPPA120), EC 3.6.1.26
   CDP-1,2-didodecanoylglycerol + H2O -> CMP + 2 H+ + 1,2-didodecanoyl-sn-glycerol 3-phosphate  (cytosol)

15. Diacylglycerol kinase (n-C14:0) (DAGK140)
   1,2-Diacyl-sn-glycerol (ditetradecanoyl, n-C14:0) + ATP -> ADP + H+ + 1,2-ditetradecanoyl-sn-glycerol 3-phosphate  (cytosol)
   Genes: WP_085302523.1

16. CDP-diacylglycerol synthetase (n-C14:0) (DASYN140), EC 2.7.7.41
   CTP + H+ + 1,2-ditetradecanoyl-sn-glycerol 3-phosphate -> CDP-1,2-ditetradecanoylglycerol + Diphosphate  (cytosol)
   Genes: WP_085302257.1

17. CDP-Diacylglycerol pyrophostatase (n-C14:0) (CDAPPA140), EC 3.6.1.26
   CDP-1,2-ditetradecanoylglycerol + H2O -> CMP + 2 H+ + 1,2-ditetradecanoyl-sn-glycerol 3-phosphate  (cytosol)

18. Diacylglycerol kinase (n-C14:1) (DAGK141)
   1,2-Diacyl-sn-glycerol (ditetradec-7-enoyl, n-C14:1) + ATP -> ADP + H+ + 1,2-ditetradec-7-enoyl-sn-glycerol 3-phosphate  (cytosol)
   Genes: WP_085302523.1

19. Diacylglycerol kinase (n-C16:0) (DAGK160), EC 2.7.1.107
   1,2-Diacyl-sn-glycerol (dihexadecanoyl, n-C16:0) + ATP -> ADP + H+ + 1,2-dihexadecanoyl-sn-glycerol 3-phosphate  (cytosol)
   Genes: WP_085302523.1 or WP_085303702.1

20. CDP-diacylglycerol synthetase (n-C16:0) (DASYN160), EC 2.7.7.41
   CTP + H+ + 1,2-dihexadecanoyl-sn-glycerol 3-phosphate -> CDP-1,2-dihexadecanoylglycerol + Diphosphate  (cytosol)
   Genes: WP_085302257.1 or WP_085304174.1

21. CDPPT160
   CDP-1,2-dihexadecanoylglycerol + Myo-Inositol -> CMP + H+ + Phosphatidyl 1D myo inositol  (cytosol)
   Genes: WP_085303010.1

22. Phosphatidylglycerol synthase (n-C16:0) (PGSA160), EC 2.7.8.5
   CDP-1,2-dihexadecanoylglycerol + Glycerol 3-phosphate -> CMP + H+ + Phosphatidylglycerophosphate (dihexadecanoyl, n-C16:0)  (cytosol)
   Genes: WP_069390963.1 or WP_069392592.1

23. Phosphatidylglycerol phosphate phosphatase (n-C16:0) (PGPP160), EC 3.1.3.27
   H2O + Phosphatidylglycerophosphate (dihexadecanoyl, n-C16:0) -> Phosphatidylglycerol (dihexadecanoyl, n-C16:0) + Phosphate  (cytosol)

24. Phosphatidylserine syntase (n-C16:0) (PSSA160), EC 2.7.8.8
   CDP-1,2-dihexadecanoylglycerol + L-Serine -> CMP + H+ + Phosphatidylserine (dihexadecanoyl, n-C16:0)  (cytosol)
   Genes: WP_069390547.1

25. Phosphatidylserine decarboxylase (n-C16:0) (PSD160), EC 4.1.1.65
   H+ + Phosphatidylserine (dihexadecanoyl, n-C16:0) -> CO2 + Phosphatidylethanolamine (dihexadecanoyl, n-C16:0)  (cytosol)
   Genes: WP_069390546.1

26. Diacylglycerol kinase (n-C18:0) (DAGK180)
   1,2-Diacyl-sn-glycerol (dioctadecanoyl, n-C18:0) + ATP -> ADP + H+ + 1,2-dioctadecanoyl-sn-glycerol 3-phosphate  (cytosol)
   Genes: WP_085302523.1

27. CDP-diacylglycerol synthetase (n-C18:0) (DASYN180), EC 2.7.7.41
   CTP + H+ + 1,2-dioctadecanoyl-sn-glycerol 3-phosphate -> CDP-1,2-dioctadecanoylglycerol + Diphosphate  (cytosol)
   Genes: WP_085302257.1

28. Phosphatidylserine syntase (n-C18:0) (PSSA180), EC 2.7.8.8
   CDP-1,2-dioctadecanoylglycerol + L-Serine -> CMP + H+ + Phosphatidylserine (dioctadecanoyl, n-C18:0)  (cytosol)
   Genes: WP_069390547.1

29. Phosphatidylserine decarboxylase (n-C18:0) (PSD180), EC 4.1.1.65
   H+ + Phosphatidylserine (dioctadecanoyl, n-C18:0) -> CO2 + Phosphatidylethanolamine (dioctadecanoyl, n-C18:0)  (cytosol)
   Genes: WP_069390546.1

30. Glycerophosphodiester phosphodiesterase (Glycerophosphocholine) (GPDDA1), EC 3.1.4.46
   Sn-Glycero-3-phosphocholine + H2O -> Choline + Glycerol 3-phosphate + H+  (cytosol)
   Genes: WP_069393176.1

31. Glycerol-3-phosphate acyltransferase (C16:0) (G3PAT160), EC 2.3.1.15
   Glycerol 3-phosphate + Palmitoyl-ACP (n-C16:0ACP) -> 1-hexadecanoyl-sn-glycerol 3-phosphate + Acyl carrier protein  (cytosol)
   Genes: WP_085304810.1

32. 1-hexadecanoyl-sn-glycerol 3-phosphate O-acyltransferase (n-C16:0) (AGPAT160), EC 2.3.1.51
   1-hexadecanoyl-sn-glycerol 3-phosphate + Palmitoyl-ACP (n-C16:0ACP) -> Acyl carrier protein + 1,2-dihexadecanoyl-sn-glycerol 3-phosphate  (cytosol)
   Genes: WP_069391823.1 or WP_069393525.1 or WP_084229011.1

33. Glycerol-3-phosphate acyltransferase (C16:1) (G3PAT161), EC 2.3.1.15
   Glycerol 3-phosphate + Cis-hexadec-9-enoyl-[acyl-carrier protein] (n-C16:1) -> 1-hexadec-9-enoyl-sn-glycerol 3-phosphate + Acyl carrier protein  (cytosol)

34. 1-hexadec-7-enoyl-sn-glycerol 3-phosphate O-acyltransferase (n-C16:1) (AGPAT161), EC 2.3.1.51
   1-hexadec-9-enoyl-sn-glycerol 3-phosphate + Cis-hexadec-9-enoyl-[acyl-carrier protein] (n-C16:1) -> Acyl carrier protein + 1,2-dihexadec-9-enoyl-sn-glycerol 3-phosphate  (cytosol)
   Genes: WP_069391823.1

35. CDP-diacylglycerol synthetase (n-C16:1) (DASYN161), EC 2.7.7.41
   CTP + H+ + 1,2-dihexadec-9-enoyl-sn-glycerol 3-phosphate -> CDP-1,2-dihexadec-9-enoylglycerol + Diphosphate  (cytosol)
   Genes: WP_085302257.1

36. CDP-Diacylglycerol pyrophostatase (n-C16:1) (CDAPPA161), EC 3.6.1.26
   CDP-1,2-dihexadec-9-enoylglycerol + H2O -> CMP + 2 H+ + 1,2-dihexadec-9-enoyl-sn-glycerol 3-phosphate  (cytosol)

37. Phosphatidate phosphatase (n-C16:1) (PAPA161)
   H2O + 1,2-dihexadec-9-enoyl-sn-glycerol 3-phosphate -> 1,2-Diacyl-sn-glycerol (dihexadec-9-enoyl, n-C16:1) + Phosphate  (cytosol)

38. Diacylglycerol kinase (n-C16:1) (DAGK161)
   1,2-Diacyl-sn-glycerol (dihexadec-9-enoyl, n-C16:1) + ATP -> ADP + H+ + 1,2-dihexadec-9-enoyl-sn-glycerol 3-phosphate  (cytosol)
   Genes: WP_085302523.1

39. Glycerol-3-phosphate acyltransferase (C18:0) (G3PAT180), EC 2.3.1.15
   Glycerol 3-phosphate + Octadecanoyl-ACP (n-C18:0ACP) -> 1-octadecanoyl-sn-glycerol 3-phosphate + Acyl carrier protein  (cytosol)

40. 1-octadecanoyl-sn-glycerol 3-phosphate O-acyltransferase (n-C18:0) (AGPAT180), EC 2.3.1.51
   1-octadecanoyl-sn-glycerol 3-phosphate + Octadecanoyl-ACP (n-C18:0ACP) -> Acyl carrier protein + 1,2-dioctadecanoyl-sn-glycerol 3-phosphate  (cytosol)
   Genes: WP_069391823.1

41. Glycerol-3-phosphate acyltransferase (C18:1) (G3PAT181), EC 2.3.1.15
   Glycerol 3-phosphate + Cis-octadec-11-enoyl-[acyl-carrier protein] (n-C18:1) -> 1-octadec-11-enoyl-sn-glycerol 3-phosphate + Acyl carrier protein  (cytosol)

42. 1-octadec-7-enoyl-sn-glycerol 3-phosphate O-acyltransferase (n-C18:1) (AGPAT181), EC 2.3.1.51
   1-octadec-11-enoyl-sn-glycerol 3-phosphate + Cis-octadec-11-enoyl-[acyl-carrier protein] (n-C18:1) -> Acyl carrier protein + 1,2-dioctadec-11-enoyl-sn-glycerol 3-phosphate  (cytosol)
   Genes: WP_069391823.1

43. Phosphatidate phosphatase (n-C18:1) (PAPA181)
   H2O + 1,2-dioctadec-11-enoyl-sn-glycerol 3-phosphate -> 1,2-Diacyl-sn-glycerol (dioctadec-11-enoyl, n-C18:1) + Phosphate  (cytosol)

44. Diacylglycerol kinase (n-C18:1) (DAGK181)
   1,2-Diacyl-sn-glycerol (dioctadec-11-enoyl, n-C18:1) + ATP -> ADP + H+ + 1,2-dioctadec-11-enoyl-sn-glycerol 3-phosphate  (cytosol)
   Genes: WP_085302523.1

45. Glycerol-3-phosphate dehydrogenase (NAD) (G3PD1), EC 1.1.1.94
   Glycerol 3-phosphate + NAD+ <-> Dihydroxyacetone phosphate + H+ + NADH  (cytosol)
   Genes: WP_069391496.1 or WP_069391777.1 or WP_084228538.1 or WP_084229019.1

46. Lysophospholipase L2 (2-acylglycerophosphotidate, n-C16:0) (LPLIPAL2A160), EC 3.1.1.5
   2-hexadecanoyl-sn-glycerol 3-phosphate + H2O -> Glycerol 3-phosphate + 2 H+ + Hexadecanoate (n-C16:0)  (cytosol)

47. 2-acyl-glycerophospho-ethanolamine acyltransferase (n-C16:0) (2AGPEAT160), EC 2.3.1.40
   2-Acyl-sn-glycero-3-phosphoethanolamine (n-C16:0) + ATP + Hexadecanoate (n-C16:0) -> AMP + Phosphatidylethanolamine (dihexadecanoyl, n-C16:0) + Diphosphate  (cytosol)
   Genes: WP_069393529.1

48. 2-acyl-glycerophospho-glycerol acyltransferase (n-C16:0) (2AGPGAT160)
   2-Acyl-sn-glycero-3-phosphoglycerol (n-C16:0) + ATP + Hexadecanoate (n-C16:0) -> AMP + Phosphatidylglycerol (dihexadecanoyl, n-C16:0) + Diphosphate  (cytosol)
   Genes: WP_069393529.1

49. Lysophospholipase L2 (2-acylglycerophosphotidate, n-C16:1) (LPLIPAL2A161)
   2-hexadec-9-enoyl-sn-glycerol 3-phosphate + H2O -> Glycerol 3-phosphate + 2 H+ + Hexadecenoate (n-C16:1)  (cytosol)

50. 2-acyl-glycerophospho-ethanolamine acyltransferase (n-C16:1) (2AGPEAT161)
   2-Acyl-sn-glycero-3-phosphoethanolamine (n-C16:1) + ATP + Hexadecenoate (n-C16:1) -> AMP + Phosphatidylethanolamine (dihexadec-9enoyl, n-C16:1) + Diphosphate  (cytosol)
   Genes: WP_069393529.1

51. 2-acyl-glycerophospho-glycerol acyltransferase (n-C16:1) (2AGPGAT161)
   2-Acyl-sn-glycero-3-phosphoglycerol (n-C16:1) + ATP + Hexadecenoate (n-C16:1) -> AMP + Phosphatidylglycerol (dihexadec-9-enoyl, n-C16:1) + Diphosphate  (cytosol)
   Genes: WP_069393529.1

52. Lysophospholipase L2 (2-acylglycerophosphotidate, n-C18:1) (LPLIPAL2A181)
   2-octadec-11-enoyl-sn-glycerol 3-phosphate + H2O -> Glycerol 3-phosphate + 2 H+ + Octadecenoate (n-C18:1)  (cytosol)

53. 2-acyl-glycerophospho-ethanolamine acyltransferase (n-C18:1) (2AGPEAT181)
   2-Acyl-sn-glycero-3-phosphoethanolamine (n-C18:1) + ATP + Octadecenoate (n-C18:1) -> AMP + Phosphatidylethanolamine (dioctadec-11-enoyl, n-C18:1) + Diphosphate  (cytosol)
   Genes: WP_069393529.1

54. 2-acyl-glycerophospho-glycerol acyltransferase (n-C18:1) (2AGPGAT181)
   2-Acyl-sn-glycero-3-phosphoglycerol (n-C18:1) + ATP + Octadecenoate (n-C18:1) -> AMP + Phosphatidylglycerol (dioctadec-11-enoyl, n-C18:1) + Diphosphate  (cytosol)
   Genes: WP_069393529.1

55. Lysophospholipase L2 (2-acylglycerophosphoethanolamine, n-C16:0) (LPLIPAL2E160), EC 3.1.1.5
   2-Acyl-sn-glycero-3-phosphoethanolamine (n-C16:0) + H2O -> Sn-Glycero-3-phosphoethanolamine + H+ + Hexadecanoate (n-C16:0)  (cytosol)
   Genes: WP_085303981.1

56. Glycerophosphodiester phosphodiesterase (Glycerophosphoethanolamine) (GPDDA2), EC 3.1.4.46
   Sn-Glycero-3-phosphoethanolamine + H2O -> Ethanolamine + Glycerol 3-phosphate + H+  (cytosol)
   Genes: WP_069393176.1 or WP_084228956.1

57. Lysophospholipase L2 (2-acylglycerophosphoethanolamine, n-C18:0) (LPLIPAL2E180), EC 3.1.1.5
   2-Acyl-sn-glycero-3-phosphoethanolamine (n-C18:0) + H2O -> Sn-Glycero-3-phosphoethanolamine + H+ + Octadecanoate (n-C18:0)  (cytosol)
   Genes: WP_085303981.1

58. 2-acyl-glycerophospho-ethanolamine acyltransferase (n-C18:0) (2AGPEAT180), EC 2.3.1.40
   2-Acyl-sn-glycero-3-phosphoethanolamine (n-C18:0) + ATP + Octadecanoate (n-C18:0) -> AMP + Phosphatidylethanolamine (dioctadecanoyl, n-C18:0) + Diphosphate  (cytosol)
   Genes: WP_069393529.1

59. 2-acyl-glycerophospho-glycerol acyltransferase (n-C18:0) (2AGPGAT180)
   2-Acyl-sn-glycero-3-phosphoglycerol (n-C18:0) + ATP + Octadecanoate (n-C18:0) -> AMP + Phosphatidylglycerol (dioctadecanoyl, n-C18:0) + Diphosphate  (cytosol)
   Genes: WP_069393529.1

60. Lysophospholipase L2 (2-acylglycerophosphoglycerol, n-C16:0) (LPLIPAL2G160)
   2-Acyl-sn-glycero-3-phosphoglycerol (n-C16:0) + H2O -> Glycerophosphoglycerol + H+ + Hexadecanoate (n-C16:0)  (cytosol)

61. Glycerophosphodiester phosphodiesterase (Glycerophosphoglycerol) (GPDDA4), EC 3.1.4.46
   Glycerophosphoglycerol + H2O -> Glycerol + Glycerol 3-phosphate + H+  (cytosol)
   Genes: WP_069393176.1

62. Phosphatidate phosphatase (periplasmic, n-C12:0) (PAPA120pp)
   H2O + 1,2-didodecanoyl-sn-glycerol 3-phosphate -> 1,2-Diacyl-sn-glycerol (didodecanoyl, n-C12:0) + Phosphate  (periplasm)

63. Phosphatidate phosphatase (periplasmic, n-C14:0) (PAPA140pp)
   H2O + 1,2-ditetradecanoyl-sn-glycerol 3-phosphate -> 1,2-Diacyl-sn-glycerol (ditetradecanoyl, n-C14:0) + Phosphate  (periplasm)

64. Phosphatidate phosphatase (periplasmic, n-C14:1) (PAPA141pp)
   H2O + 1,2-ditetradec-7-enoyl-sn-glycerol 3-phosphate -> 1,2-Diacyl-sn-glycerol (ditetradec-7-enoyl, n-C14:1) + Phosphate  (periplasm)

65. Phosphatidate phosphatase (periplasmic, n-C18:0) (PAPA180pp)
   H2O + 1,2-dioctadecanoyl-sn-glycerol 3-phosphate -> 1,2-Diacyl-sn-glycerol (dioctadecanoyl, n-C18:0) + Phosphate  (periplasm)

66. Phospholipase A1 (phosphatidate, n-C16:0) (periplasm) (PLIPA1A160pp), EC 3.1.1.32
   H2O + 1,2-dihexadecanoyl-sn-glycerol 3-phosphate -> 2-hexadecanoyl-sn-glycerol 3-phosphate + Hexadecanoate (n-C16:0)  (periplasm)

67. Phospholipase A1 (phosphatidate, n-C16:1) (periplasm) (PLIPA1A161pp)
   H2O + 1,2-dihexadec-9-enoyl-sn-glycerol 3-phosphate -> 2-hexadec-9-enoyl-sn-glycerol 3-phosphate + Hexadecenoate (n-C16:1)  (periplasm)

68. Phospholipase A1 (phosphatidate, n-C18:1) (periplasm) (PLIPA1A181pp)
   H2O + 1,2-dioctadec-11-enoyl-sn-glycerol 3-phosphate -> 2-octadec-11-enoyl-sn-glycerol 3-phosphate + Octadecenoate (n-C18:1)  (periplasm)

69. Phospholipase A1 (phosphatidylethanolamine, n-C12:0) (periplasm) (PLIPA1E120pp)
   H2O + Phosphatidylethanolamine (didodecanoyl, n-C12:0) -> 2-Acyl-sn-glycero-3-phosphoethanolamine (n-C12:0) + Dodecanoate (n-C12:0) + H+  (periplasm)

70. Phospholipase A1 (phosphatidylethanolamine, n-C14:0) (periplasm) (PLIPA1E140pp)
   H2O + Phosphatidylethanolamine (ditetradecanoyl, n-C14:0) -> 2-Acyl-sn-glycero-3-phosphoethanolamine (n-C14:0) + H+ + Tetradecanoate (n-C14:0)  (periplasm)

71. Phospholipase A1 (phosphatidylethanolamine, n-C14:1) (periplasm) (PLIPA1E141pp)
   H2O + Phosphatidylethanolamine (ditetradec-7-enoyl, n-C14:1) -> 2-Acyl-sn-glycero-3-phosphoethanolamine (n-C14:1) + H+ + Tetradecenoate (n-C14:1)  (periplasm)

72. Phospholipase A1 (phosphatidylethanolamine, n-C16:0) (periplasm) (PLIPA1E160pp), EC 3.1.1.32
   H2O + Phosphatidylethanolamine (dihexadecanoyl, n-C16:0) -> 2-Acyl-sn-glycero-3-phosphoethanolamine (n-C16:0) + H+ + Hexadecanoate (n-C16:0)  (periplasm)

73. Phospholipase A1 (phosphatidylethanolamine, n-C16:1) (periplasm) (PLIPA1E161pp)
   H2O + Phosphatidylethanolamine (dihexadec-9enoyl, n-C16:1) -> 2-Acyl-sn-glycero-3-phosphoethanolamine (n-C16:1) + H+ + Hexadecenoate (n-C16:1)  (periplasm)

74. Phospholipase A1 (phosphatidylethanolamine, n-C18:0) (periplasm) (PLIPA1E180pp), EC 3.1.1.32
   H2O + Phosphatidylethanolamine (dioctadecanoyl, n-C18:0) -> 2-Acyl-sn-glycero-3-phosphoethanolamine (n-C18:0) + H+ + Octadecanoate (n-C18:0)  (periplasm)

75. Phospholipase A1 (phosphatidylethanolamine, n-C18:1) (periplasm) (PLIPA1E181pp)
   H2O + Phosphatidylethanolamine (dioctadec-11-enoyl, n-C18:1) -> 2-Acyl-sn-glycero-3-phosphoethanolamine (n-C18:1) + H+ + Octadecenoate (n-C18:1)  (periplasm)

76. Phospholipase A1 (phosphatidylglycerol, n-C12:0) (periplasm) (PLIPA1G120pp)
   H2O + Phosphatidylglycerol (didodecanoyl, n-C12:0) -> 2-Acyl-sn-glycero-3-phosphoglycerol (n-C12:0) + Dodecanoate (n-C12:0) + H+  (periplasm)

77. Phospholipase A1 (phosphatidylglycerol, n-C14:0) (periplasm) (PLIPA1G140pp)
   H2O + Phosphatidylglycerol (ditetradecanoyl, n-C14:0) -> 2-Acyl-sn-glycero-3-phosphoglycerol (n-C14:0) + H+ + Tetradecanoate (n-C14:0)  (periplasm)

78. Phospholipase A1 (phosphatidylglycerol, n-C14:1) (periplasm) (PLIPA1G141pp)
   H2O + Phosphatidylglycerol (ditetradec-7-enoyl, n-C14:1) -> 2-Acyl-sn-glycero-3-phosphoglycerol (n-C14:1) + H+ + Tetradecenoate (n-C14:1)  (periplasm)

79. Phospholipase A1 (phosphatidylglycerol, n-C16:0) (periplasm) (PLIPA1G160pp)
   H2O + Phosphatidylglycerol (dihexadecanoyl, n-C16:0) -> 2-Acyl-sn-glycero-3-phosphoglycerol (n-C16:0) + H+ + Hexadecanoate (n-C16:0)  (periplasm)

80. Phospholipase A1 (phosphatidylglycerol, n-C16:1) (periplasm) (PLIPA1G161pp)
   H2O + Phosphatidylglycerol (dihexadec-9-enoyl, n-C16:1) -> 2-Acyl-sn-glycero-3-phosphoglycerol (n-C16:1) + H+ + Hexadecenoate (n-C16:1)  (periplasm)

81. Phospholipase A1 (phosphatidylglycerol, n-C18:0) (periplasm) (PLIPA1G180pp)
   H2O + Phosphatidylglycerol (dioctadecanoyl, n-C18:0) -> 2-Acyl-sn-glycero-3-phosphoglycerol (n-C18:0) + H+ + Octadecanoate (n-C18:0)  (periplasm)

82. Phospholipase A1 (phosphatidylglycerol, n-C18:1) (periplasm) (PLIPA1G181pp)
   H2O + Phosphatidylglycerol (dioctadec-11-enoyl, n-C18:1) -> 2-Acyl-sn-glycero-3-phosphoglycerol (n-C18:1) + H+ + Octadecenoate (n-C18:1)  (periplasm)

83. Sulfite reductase (SO3R)
   5 H+ + 3 NADH + Sulfite -> 3 H2O + Hydrogen sulfide + 3 NAD+  (cytosol)

84. CDP-Diacylglycerol pyrophostatase (C16:0, C19:0) (CDAPPA160190)
   H2O + Cdp diacylglycerol (C16:0, C19:0) -> CMP + 2 H+ + 1,2-sn-glycerol 3-phosphate  (cytosol)

85. CDP-diacylglycerol synthetase (C16:0, C19:0) (DASYN160190)
   CTP + H+ + 1,2-sn-glycerol 3-phosphate -> Diphosphate + Cdp diacylglycerol (C16:0, C19:0)  (cytosol)
   Genes: WP_085304174.1

86. CDAPPA190
   H2O + Cdp diacylglycerol (C19:0, C19:0) -> CMP + 2 H+ + 1,2-sn-glycerol 3-phosphate  (cytosol)

87. DASYN190190
   CTP + H+ + 1,2-sn-glycerol 3-phosphate -> Diphosphate + Cdp diacylglycerol (C19:0, C19:0)  (cytosol)
   Genes: WP_085304174.1